A KEGG organism pathway
Organism: Aquibium oceanicum (Prokaryotes > Bacteria > Alphaproteobacteria > Aquibium)
Derived from the reference map by orthology, which does not show that the pathway is active here.

Reaction sequence 1
Step 1: Palmitoyl-CoA => trans-Hexadec-2-enoyl-CoA. Palmitoyl-CoA + FAD <=> trans-Hexadec-2-enoyl-CoA + FADH2 (R01279, EC 1.3.8.7, 1.3.8.8). Catalysed by acyl-CoA dehydrogenase: BSQ44_04120, BSQ44_04265, BSQ44_04445, BSQ44_12035, BSQ44_21950, BSQ44_22230, BSQ44_22640; long-chain-acyl-CoA dehydrogenase: BSQ44_20360.
Step 2: trans-Hexadec-2-enoyl-CoA <=> (S)-3-Hydroxyhexadecanoyl-CoA. (S)-3-Hydroxyhexadecanoyl-CoA <=> trans-Hexadec-2-enoyl-CoA + H2O (R04738, EC 4.2.1.17). Catalysed by enoyl-CoA hydratase: BSQ44_03705; 3-hydroxyacyl-CoA dehydrogenase / enoyl-CoA hydratase / 3-hydroxybutyryl-CoA epimerase: BSQ44_20340.
Step 3: (S)-3-Hydroxyhexadecanoyl-CoA <=> 3-Oxopalmitoyl-CoA. (S)-3-Hydroxyhexadecanoyl-CoA + NAD+ <=> 3-Oxopalmitoyl-CoA + NADH + H+ (R04737, EC 1.1.1.35). Catalysed by 3-hydroxyacyl-CoA dehydrogenase / enoyl-CoA hydratase / 3-hydroxybutyryl-CoA epimerase: BSQ44_20340; 3-hydroxyacyl-CoA dehydrogenase: BSQ44_18805.
Step 4: 3-Oxopalmitoyl-CoA <=> Tetradecanoyl-CoA + Acetyl-CoA. Tetradecanoyl-CoA + Acetyl-CoA <=> CoA + 3-Oxopalmitoyl-CoA (R03991, EC 2.3.1.16). Catalysed by acetyl-CoA acyltransferase: BSQ44_18815.
Step 5: Tetradecanoyl-CoA => trans-Tetradec-2-enoyl-CoA. Tetradecanoyl-CoA + FAD <=> trans-Tetradec-2-enoyl-CoA + FADH2 (R03990, EC 1.3.8.7, 1.3.8.8). Catalysed by acyl-CoA dehydrogenase: BSQ44_04120, BSQ44_04265, BSQ44_04445, BSQ44_12035, BSQ44_21950, BSQ44_22230, BSQ44_22640; long-chain-acyl-CoA dehydrogenase: BSQ44_20360.
Step 6: trans-Tetradec-2-enoyl-CoA <=> (S)-3-Hydroxytetradecanoyl-CoA. (S)-3-Hydroxytetradecanoyl-CoA <=> trans-Tetradec-2-enoyl-CoA + H2O (R04740, EC 4.2.1.17). Catalysed by enoyl-CoA hydratase: BSQ44_03705; 3-hydroxyacyl-CoA dehydrogenase / enoyl-CoA hydratase / 3-hydroxybutyryl-CoA epimerase: BSQ44_20340.
Step 7: (S)-3-Hydroxytetradecanoyl-CoA <=> 3-Oxotetradecanoyl-CoA. (S)-3-Hydroxytetradecanoyl-CoA + NAD+ <=> 3-Oxotetradecanoyl-CoA + NADH (R04739, EC 1.1.1.35). Catalysed by 3-hydroxyacyl-CoA dehydrogenase / enoyl-CoA hydratase / 3-hydroxybutyryl-CoA epimerase: BSQ44_20340; 3-hydroxyacyl-CoA dehydrogenase: BSQ44_18805.
Step 8: 3-Oxotetradecanoyl-CoA <=> Lauroyl-CoA + Acetyl-CoA. Lauroyl-CoA + Acetyl-CoA <=> CoA + 3-Oxotetradecanoyl-CoA (R03858, EC 2.3.1.16). Catalysed by acetyl-CoA acyltransferase: BSQ44_18815.
Step 9: Lauroyl-CoA => 2-trans-Dodecenoyl-CoA. Lauroyl-CoA + FAD <=> 2-trans-Dodecenoyl-CoA + FADH2 (R03857, EC 1.3.8.7, 1.3.8.8). Catalysed by acyl-CoA dehydrogenase: BSQ44_04120, BSQ44_04265, BSQ44_04445, BSQ44_12035, BSQ44_21950, BSQ44_22230, BSQ44_22640; long-chain-acyl-CoA dehydrogenase: BSQ44_20360.
Step 10: 2-trans-Dodecenoyl-CoA <=> (S)-3-Hydroxydodecanoyl-CoA. (S)-3-Hydroxydodecanoyl-CoA <=> 2-trans-Dodecenoyl-CoA + H2O (R04170, EC 4.2.1.17). Catalysed by enoyl-CoA hydratase: BSQ44_03705; 3-hydroxyacyl-CoA dehydrogenase / enoyl-CoA hydratase / 3-hydroxybutyryl-CoA epimerase: BSQ44_20340.
Step 11: (S)-3-Hydroxydodecanoyl-CoA <=> 3-Oxododecanoyl-CoA. (S)-3-Hydroxydodecanoyl-CoA + NAD+ <=> 3-Oxododecanoyl-CoA + NADH + H+ (R04741, EC 1.1.1.35). Catalysed by 3-hydroxyacyl-CoA dehydrogenase / enoyl-CoA hydratase / 3-hydroxybutyryl-CoA epimerase: BSQ44_20340; 3-hydroxyacyl-CoA dehydrogenase: BSQ44_18805.
Step 12: 3-Oxododecanoyl-CoA <=> Decanoyl-CoA + Acetyl-CoA. Decanoyl-CoA + Acetyl-CoA <=> CoA + 3-Oxododecanoyl-CoA (R04742, EC 2.3.1.16). Catalysed by acetyl-CoA acyltransferase: BSQ44_18815.
Step 13: Decanoyl-CoA => trans-Dec-2-enoyl-CoA. Decanoyl-CoA + FAD <=> trans-Dec-2-enoyl-CoA + FADH2 (R04754, EC 1.3.8.7, 1.3.8.8). Catalysed by acyl-CoA dehydrogenase: BSQ44_04120, BSQ44_04265, BSQ44_04445, BSQ44_12035, BSQ44_21950, BSQ44_22230, BSQ44_22640; long-chain-acyl-CoA dehydrogenase: BSQ44_20360.
Step 14: trans-Dec-2-enoyl-CoA <=> (S)-Hydroxydecanoyl-CoA. (S)-Hydroxydecanoyl-CoA <=> trans-Dec-2-enoyl-CoA + H2O (R04744, EC 4.2.1.17). Catalysed by enoyl-CoA hydratase: BSQ44_03705; 3-hydroxyacyl-CoA dehydrogenase / enoyl-CoA hydratase / 3-hydroxybutyryl-CoA epimerase: BSQ44_20340.
Step 15: (S)-Hydroxydecanoyl-CoA <=> 3-Oxodecanoyl-CoA. (S)-Hydroxydecanoyl-CoA + NAD+ <=> 3-Oxodecanoyl-CoA + NADH + H+ (R04743, EC 1.1.1.35). Catalysed by 3-hydroxyacyl-CoA dehydrogenase: BSQ44_18805.
Step 16: 3-Oxodecanoyl-CoA <=> Octanoyl-CoA + Acetyl-CoA. Octanoyl-CoA + Acetyl-CoA <=> CoA + 3-Oxodecanoyl-CoA (R03778, EC 2.3.1.16). Catalysed by acetyl-CoA acyltransferase: BSQ44_18815.
Step 17: Octanoyl-CoA => trans-Oct-2-enoyl-CoA. Octanoyl-CoA + FAD <=> trans-Oct-2-enoyl-CoA + FADH2 (R03777, EC 1.3.8.7, 1.3.8.8). Catalysed by acyl-CoA dehydrogenase: BSQ44_04120, BSQ44_04265, BSQ44_04445, BSQ44_12035, BSQ44_21950, BSQ44_22230, BSQ44_22640; long-chain-acyl-CoA dehydrogenase: BSQ44_20360.
Step 18: trans-Oct-2-enoyl-CoA <=> (S)-3-Hydroxyoctanoyl-CoA. (S)-3-Hydroxyoctanoyl-CoA <=> trans-Oct-2-enoyl-CoA + H2O (R04746, EC 4.2.1.17). Catalysed by enoyl-CoA hydratase: BSQ44_03705; 3-hydroxyacyl-CoA dehydrogenase / enoyl-CoA hydratase / 3-hydroxybutyryl-CoA epimerase: BSQ44_20340.
Step 19: (S)-3-Hydroxyoctanoyl-CoA <=> 3-Oxooctanoyl-CoA. (S)-3-Hydroxyoctanoyl-CoA + NAD+ <=> 3-Oxooctanoyl-CoA + NADH + H+ (R04745, EC 1.1.1.35). Catalysed by 3-hydroxyacyl-CoA dehydrogenase / enoyl-CoA hydratase / 3-hydroxybutyryl-CoA epimerase: BSQ44_20340; 3-hydroxyacyl-CoA dehydrogenase: BSQ44_18805.
Step 20: 3-Oxooctanoyl-CoA <=> Hexanoyl-CoA + Acetyl-CoA. Hexanoyl-CoA + Acetyl-CoA <=> CoA + 3-Oxooctanoyl-CoA (R04747, EC 2.3.1.16). Catalysed by acetyl-CoA acyltransferase: BSQ44_18815.
Step 21: Hexanoyl-CoA => trans-Hex-2-enoyl-CoA. Hexanoyl-CoA + FAD <=> trans-Hex-2-enoyl-CoA + FADH2 (R04751, EC 1.3.8.7, 1.3.8.8). Catalysed by acyl-CoA dehydrogenase: BSQ44_04120, BSQ44_04265, BSQ44_04445, BSQ44_12035, BSQ44_21950, BSQ44_22230, BSQ44_22640; long-chain-acyl-CoA dehydrogenase: BSQ44_20360.
Step 22: trans-Hex-2-enoyl-CoA <=> (S)-Hydroxyhexanoyl-CoA. (S)-Hydroxyhexanoyl-CoA <=> trans-Hex-2-enoyl-CoA + H2O (R04749, EC 4.2.1.17). Catalysed by enoyl-CoA hydratase: BSQ44_03705; 3-hydroxyacyl-CoA dehydrogenase / enoyl-CoA hydratase / 3-hydroxybutyryl-CoA epimerase: BSQ44_20340.
Step 23: (S)-Hydroxyhexanoyl-CoA <=> 3-Oxohexanoyl-CoA. (S)-Hydroxyhexanoyl-CoA + NAD+ <=> 3-Oxohexanoyl-CoA + NADH + H+ (R04748, EC 1.1.1.35). Catalysed by 3-hydroxyacyl-CoA dehydrogenase / enoyl-CoA hydratase / 3-hydroxybutyryl-CoA epimerase: BSQ44_20340; 3-hydroxyacyl-CoA dehydrogenase: BSQ44_18805.
Step 24: 3-Oxohexanoyl-CoA <=> Butanoyl-CoA + Acetyl-CoA. Acetyl-CoA + Butanoyl-CoA <=> CoA + 3-Oxohexanoyl-CoA (R01177, EC 2.3.1.16, 2.3.1.9). Catalysed by acetyl-CoA C-acetyltransferase: BSQ44_08950, BSQ44_18815, BSQ44_20350, BSQ44_21890, BSQ44_25095.
Step 25: Butanoyl-CoA => Crotonoyl-CoA. Butanoyl-CoA + FAD <=> FADH2 + Crotonoyl-CoA (R01175, EC 1.3.8.7). Catalysed by acyl-CoA dehydrogenase: BSQ44_04120, BSQ44_04265, BSQ44_04445, BSQ44_12035, BSQ44_21950, BSQ44_22230, BSQ44_22640.
Step 26: Crotonoyl-CoA <=> (S)-3-Hydroxybutanoyl-CoA. (S)-3-Hydroxybutanoyl-CoA <=> Crotonoyl-CoA + H2O (R03026, EC 4.2.1.17). Catalysed by enoyl-CoA hydratase: BSQ44_03705; 3-hydroxyacyl-CoA dehydrogenase / enoyl-CoA hydratase / 3-hydroxybutyryl-CoA epimerase: BSQ44_20340.
Step 27: (S)-3-Hydroxybutanoyl-CoA <=> Acetoacetyl-CoA. (S)-3-Hydroxybutanoyl-CoA + NAD+ <=> Acetoacetyl-CoA + NADH + H+ (R01975, EC 1.1.1.35). Catalysed by 3-hydroxyacyl-CoA dehydrogenase / enoyl-CoA hydratase / 3-hydroxybutyryl-CoA epimerase: BSQ44_20340; 3-hydroxyacyl-CoA dehydrogenase: BSQ44_18805.
Step 28: Acetoacetyl-CoA <=> Acetyl-CoA. 2 Acetyl-CoA <=> CoA + Acetoacetyl-CoA (R00238, EC 2.3.1.16, 2.3.1.9). Catalysed by acetyl-CoA C-acetyltransferase: BSQ44_08950, BSQ44_18815, BSQ44_20350, BSQ44_21890, BSQ44_25095.

Further reactions
Hexadecanoic acid <=> Palmitoyl-CoA. ATP + Hexadecanoic acid + CoA <=> AMP + Palmitoyl-CoA + Diphosphate (R01280, EC 6.2.1.3). Catalysed by long-chain-fatty-acid---CoA ligase: BSQ44_04295, BSQ44_18810, BSQ44_20750, BSQ44_22195, BSQ44_22365.
(S)-3-Hydroxybutanoyl-CoA <=> (R)-3-Hydroxybutanoyl-CoA (R03276, EC 5.1.2.3). Catalysed by 3-hydroxyacyl-CoA dehydrogenase / enoyl-CoA hydratase / 3-hydroxybutyryl-CoA epimerase: BSQ44_20340.
Glutaryl-CoA => Crotonoyl-CoA. Glutaryl-CoA + FAD <=> FADH2 + Crotonoyl-CoA + CO2 (R02487, EC 1.3.8.6). Catalysed by glutaryl-CoA dehydrogenase: BSQ44_18945.
Primary alcohol <=> Aldehyde. Primary alcohol + NAD+ <=> Aldehyde + NADH + H+ (R00623, EC 1.1.1.1). Catalysed by S-(hydroxymethyl)glutathione dehydrogenase / alcohol dehydrogenase: BSQ44_11515.
Aldehyde <=> Fatty acid. Aldehyde + NAD+ + H2O <=> Fatty acid + NADH + H+ (R00631, EC 1.2.1.3). Catalysed by aldehyde dehydrogenase (NAD+): BSQ44_02935, BSQ44_04965, BSQ44_07685, BSQ44_09725, BSQ44_09820, BSQ44_19525.
Oxidized rubredoxin => Reduced rubredoxin. 2 Reduced rubredoxin + NAD+ + H+ <=> 2 Oxidized rubredoxin + NADH (R02000, EC 1.18.1.3). Catalysed by 3-phenylpropionate/trans-cinnamate dioxygenase ferredoxin reductase component: BSQ44_20995.

Compounds on the reference map, across all species
CoA; Acetyl-CoA; Aldehyde; Butanoyl-CoA; Palmitoyl-CoA; Fatty acid; Primary alcohol; Acyl-carrier protein; Hexadecanoic acid; Acetoacetyl-CoA; Reduced rubredoxin; Oxidized rubredoxin; Glutarate; Hexadecanal; Glutaryl-CoA; Long-chain fatty acid; 1-Hexadecanol; Crotonoyl-CoA; (S)-3-Hydroxybutanoyl-CoA; Alkane; Lauroyl-CoA; Octanoyl-CoA; Tetradecanoyl-CoA; L-Palmitoylcarnitine; 2-trans-Dodecenoyl-CoA; omega-Hydroxy fatty acid; (R)-3-Hydroxybutanoyl-CoA; alpha-Hydroxy fatty acid; (S)-3-Hydroxyhexadecanoyl-CoA; 3-Oxopalmitoyl-CoA; (S)-3-Hydroxytetradecanoyl-CoA; 3-Oxotetradecanoyl-CoA; (S)-3-Hydroxydodecanoyl-CoA; 3-Oxododecanoyl-CoA; (S)-Hydroxydecanoyl-CoA; 3-Oxodecanoyl-CoA; (S)-3-Hydroxyoctanoyl-CoA; 3-Oxooctanoyl-CoA; (S)-Hydroxyhexanoyl-CoA; 3-Oxohexanoyl-CoA; Hexanoyl-CoA; trans-Hex-2-enoyl-CoA; trans-Hexadec-2-enoyl-CoA; trans-Tetradec-2-enoyl-CoA; Decanoyl-CoA; trans-Dec-2-enoyl-CoA; trans-Oct-2-enoyl-CoA; trans,cis-Lauro-2,6-dienoyl-CoA; cis,cis-3,6-Dodecadienoyl-CoA; Long-chain acyl-[acyl-carrier protein]

Name of this pathway: Fatty acid degradation - Aquibium oceanicum
KEGG pathway meso00071
Class: Metabolism > Lipid metabolism

Modules complete in this genome
beta-Oxidation, acyl-CoA synthesis (M00086)
beta-Oxidation (M00087)

Related pathways
Citrate cycle (TCA cycle); Fatty acid biosynthesis; Glycerolipid metabolism; Glyoxylate and dicarboxylate metabolism; Butanoate metabolism
